Coenzyme metabolism > tetrapyrrol biosynthesis > protoporphyrin IX formation > protoporphyrinogen IX oxidase
Miscanthus sinensis, MapMan bin assignment (PLAZA 5.0)

Identifier: 7.12.4.3
Parent bin: Coenzyme metabolism > tetrapyrrol biosynthesis > protoporphyrin IX formation

Genes assigned to this bin (2):
- Misin05G133300
- Misin06G117600
